# K4ASM0
Organism: Solanum lycopersicum

Ligands in cell-cell communication lists:
K4BBL4: listed by PlantPhoneDB; from orthologs
K4BBL8: listed by PlantPhoneDB; from orthologs
Q69EZ9: listed by PlantPhoneDB; from orthologs
alpha-DOX2: listed by PlantPhoneDB; from orthologs